Glyoxylate and dicarboxylate metabolism in Buttiauxella noackiae ATCC 51607

Class: Carbohydrate metabolism. Proteins placed by automatic annotation (unreviewed entries).

Member: (4S)-4-hydroxy-2-oxoglutarate aldolase (EC 4.1.3.42); 2-dehydro-3-deoxy-phosphogluconate aldolase (EC 4.1.2.14). Genes: M979_1699 (A0A1B7HTD3)
  (4S)-4-hydroxy-2-oxoglutarate = glyoxylate + pyruvate [RHEA:35639]
  2-dehydro-3-deoxy-6-phospho-D-gluconate = D-glyceraldehyde 3-phosphate + pyruvate [RHEA:17089]
